Organism: uncultured Candidatus Poseidoniales archaeon, genome GCA_000246735.1 (Thermoplasmatota); 16 of 33 orthologous groups of one pathway present.

- RplA, Ribosomal protein L1 (COG0081): MG2_0383 (EHR75971.1, 214 aa)
- RplB, Ribosomal protein L2 (COG0090): MG2_0759 (EHR76347.1, 238 aa)
- RplC, Ribosomal protein L3 (COG0087): MG2_0756 (EHR76344.1, 336 aa)
- RplD, Ribosomal protein L4 (COG0088): MG2_0757 (EHR76345.1, 293 aa)
- RplE, Ribosomal protein L5 (COG0094): MG2_0770 (EHR76358.1, 175 aa)
- RplF, Ribosomal protein L6P/L9E (COG0097): MG2_0773 (EHR76361.1, 180 aa)
- RplJ, Ribosomal protein L10 (COG0244): MG2_0384 (EHR75972.1, 338 aa)
- RplK, Ribosomal protein L11 (COG0080): MG2_0382 (EHR75970.1, 93 aa)
- RplM, Ribosomal protein L13 (COG0102): MG2_0262 (EHR75850.1, 161 aa)
- RplN, Ribosomal protein L14 (COG0093): MG2_0767 (EHR76355.1, 132 aa)
- RplO, Ribosomal protein L15 (COG0200): MG2_0779 (EHR76367.1, 145 aa)
- RplP, Ribosomal protein L16/L10AE (COG0197): MG2_0678 (EHR76266.1, 194 aa)
- RplR, Ribosomal protein L18 (COG0256): MG2_0776 (EHR76364.1, 169 aa)
- RplV, Ribosomal protein L22 (COG0091): MG2_0761 (EHR76349.1, 197 aa)
- RplW, Ribosomal protein L23 (COG0089): MG2_0758 (EHR76346.1, 86 aa)
- RpmD, Ribosomal protein L30/L7E (COG1841): MG2_0778 (EHR76366.1, 156 aa)
Not found in this genome: RplI (COG0359), RplL (COG0222), RplQ (COG0203), RplS (COG0335), RplT (COG0292), RplU (COG0261), RplX (COG0198), RplY (COG1825), RpmA (COG0211), RpmB (COG0227), RpmC (COG0255), RpmE (COG0254), RpmF (COG0333), RpmG (COG0267), RpmH (COG0230), RpmI (COG0291), RpmJ (COG0257)

Pathway or system: Ribosome 50S subunit.
